Pathway: Amino sugar and nucleotide sugar metabolism - Nonomuraea fuscirosea
KEGG pathway nfs00520
Organism: Nonomuraea fuscirosea (Prokaryotes > Bacteria > Actinomycetota > Nonomuraea)
Derived from the reference map by orthology, which does not show that the pathway is active here.
Class: Metabolism > Glycan biosynthesis and metabolism

UDP-MurNAc biosynthesis, Fru-6P => UDP-MurNAc (module M00995, complete in this genome)
(1) D-Fructose 6-phosphate => D-Glucosamine 6-phosphate. L-Glutamine + D-Fructose 6-phosphate <=> L-Glutamate + D-Glucosamine 6-phosphate (R00768, EC 2.6.1.16). Catalysed by glutamine---fructose-6-phosphate transaminase (isomerizing): glmS (OIE67_09640), OIE67_40165.
(2) D-Glucosamine 6-phosphate <=> alpha-D-Glucosamine 1-phosphate. alpha-D-Glucosamine 1-phosphate <=> D-Glucosamine 6-phosphate (R02060, EC 5.4.2.10). Catalysed by phosphoglucosamine mutase: glmM (OIE67_42080).
(3) alpha-D-Glucosamine 1-phosphate => N-Acetyl-alpha-D-glucosamine 1-phosphate. Acetyl-CoA + alpha-D-Glucosamine 1-phosphate <=> CoA + N-Acetyl-alpha-D-glucosamine 1-phosphate (R05332, EC 2.3.1.157). Catalysed by bifunctional UDP-N-acetylglucosamine pyrophosphorylase / glucosamine-1-phosphate N-acetyltransferase: glmU (OIE67_53930).
(4) N-Acetyl-alpha-D-glucosamine 1-phosphate => UDP-N-acetyl-alpha-D-glucosamine. UTP + N-Acetyl-alpha-D-glucosamine 1-phosphate <=> Diphosphate + UDP-N-acetyl-alpha-D-glucosamine (R00416, EC 2.7.7.23). Catalysed by bifunctional UDP-N-acetylglucosamine pyrophosphorylase / glucosamine-1-phosphate N-acetyltransferase: glmU.
(5) UDP-N-acetyl-alpha-D-glucosamine => UDP-N-acetyl-3-(1-carboxyvinyl)-D-glucosamine. Phosphoenolpyruvate + UDP-N-acetyl-alpha-D-glucosamine <=> UDP-N-acetyl-3-(1-carboxyvinyl)-D-glucosamine + Orthophosphate (R00660, EC 2.5.1.7). Catalysed by UDP-N-acetylglucosamine 1-carboxyvinyltransferase: OIE67_19175, murA (OIE67_28055), murA (OIE67_48990).
(6) UDP-N-acetyl-3-(1-carboxyvinyl)-D-glucosamine => UDP-N-acetylmuramate. UDP-N-acetylmuramate + NAD+ <=> UDP-N-acetyl-3-(1-carboxyvinyl)-D-glucosamine + NADH + H+ (R03191, EC 1.3.1.98). Catalysed by UDP-N-acetylmuramate dehydrogenase: OIE67_43825. Alternatively: UDP-N-acetylmuramate + NADP+ <=> UDP-N-acetyl-3-(1-carboxyvinyl)-D-glucosamine + NADPH + H+ (R03192, EC 1.3.1.98). Catalysed by UDP-N-acetylmuramate dehydrogenase: OIE67_43825.

UDP-Glc biosynthesis, Glc => UDP-Glc (module M00549, complete in this genome)
(1) alpha-D-Glucose => alpha-D-Glucose 6-phosphate. ATP + alpha-D-Glucose <=> ADP + alpha-D-Glucose 6-phosphate (R01786, EC 2.7.1.2). Catalysed by glucokinase: glk (OIE67_25865); glucokinase: OIE67_06795, OIE67_09350, OIE67_28830, OIE67_31780, OIE67_38405, OIE67_41535, OIE67_54225. Alternatively: Polyphosphate + alpha-D-Glucose <=> Polyphosphate + alpha-D-Glucose 6-phosphate (R02189, EC 2.7.1.63). Catalysed by polyphosphate glucokinase: OIE67_06990.
(2) alpha-D-Glucose 6-phosphate <=> D-Glucose 1-phosphate. D-Glucose 1-phosphate <=> alpha-D-Glucose 6-phosphate (R00959, EC 5.4.2.2). Catalysed by phosphoglucomutase: pgm (OIE67_11580).
(3) D-Glucose 1-phosphate <=> UDP-glucose. UTP + D-Glucose 1-phosphate <=> Diphosphate + UDP-glucose (R00289, EC 2.7.7.9). Catalysed by UTP--glucose-1-phosphate uridylyltransferase: OIE67_08705, galU (OIE67_53435).

GDP-Man biosynthesis, Fru-6P => GDP-Man (module M01000, complete in this genome)
(1) D-Fructose 6-phosphate <=> D-Mannose 6-phosphate. D-Mannose 6-phosphate <=> D-Fructose 6-phosphate (R00772, EC 5.3.1.8). Catalysed by mannose-6-phosphate isomerase: manA (OIE67_17660).
(2) D-Mannose 6-phosphate <=> D-Mannose 1-phosphate (R01818, EC 5.4.2.8). Catalysed by phosphomannomutase: OIE67_40320, OIE67_41270; mannose-1-phosphate guanylyltransferase / phosphomannomutase: OIE67_23575.
(3) D-Mannose 1-phosphate <=> GDP-mannose. GTP + D-Mannose 1-phosphate <=> Diphosphate + GDP-mannose (R00885, EC 2.7.7.13). Catalysed by mannose-1-phosphate guanylyltransferase: OIE67_40390; mannose-1-phosphate guanylyltransferase / phosphomannomutase: OIE67_23575.

UDP-Gal biosynthesis, Gal => UDP-Gal (module M00554, complete in this genome)
(1) alpha-D-Galactose => alpha-D-Galactose 1-phosphate. ATP + alpha-D-Galactose <=> ADP + alpha-D-Galactose 1-phosphate (R01092, EC 2.7.1.6). Catalysed by galactokinase: galK (OIE67_34180).
(2) alpha-D-Galactose 1-phosphate <=> UDP-alpha-D-galactose. UDP-glucose + alpha-D-Galactose 1-phosphate <=> D-Glucose 1-phosphate + UDP-alpha-D-galactose (R00955, EC 2.7.7.12). Catalysed by UDPglucose--hexose-1-phosphate uridylyltransferase: galT (OIE67_05500).

Further reactions
  1,6-Anhydro-N-acetyl-beta-muramate => N-Acetylmuramic acid 6-phosphate. ATP + 1,6-Anhydro-N-acetyl-beta-muramate + H2O <=> ADP + N-Acetylmuramic acid 6-phosphate (R12755, EC 2.7.1.170). Catalysed by anhydro-N-acetylmuramic acid kinase: OIE67_12010.
  UDP-glucose => UDP-glucuronate. UDP-glucose + H2O + 2 NAD+ <=> UDP-glucuronate + 2 NADH + 2 H+ (R00286, EC 1.1.1.22). Catalysed by UDPglucose 6-dehydrogenase: OIE67_24565, OIE67_40625.
  UDP-glucose <=> UDP-alpha-D-galactose (R00291, EC 5.1.3.2). Catalysed by UDP-glucose 4-epimerase: OIE67_00125, galE (OIE67_41425), galE (OIE67_41610), OIE67_45265.
  D-Glucosamine 6-phosphate => D-Fructose 6-phosphate. D-Glucosamine 6-phosphate + H2O <=> D-Fructose 6-phosphate + Ammonia (R00765, EC 3.5.99.6). Catalysed by glucosamine-6-phosphate deaminase: OIE67_14490, OIE67_44395.
  UDP-N-acetyl-alpha-D-glucosamine <=> UDP-N-acetyl-D-mannosamine (R00420, EC 5.1.3.14). Catalysed by UDP-N-acetylglucosamine 2-epimerase (non-hydrolysing): wecB (OIE67_48945).
  Chitin => N-Acetyl-D-glucosamine. Chitin + H2O <=> N-Acetyl-D-glucosamine + Chitin (R01206, EC 3.2.1.14). Catalysed by chitinase: OIE67_33720, OIE67_34930.
  N-Acetyl-D-glucosamine <=> N-Acetyl-D-mannosamine (R01207, EC 5.1.3.8). Catalysed by N-acylglucosamine 2-epimerase: OIE67_14485.
  N-Acetyl-D-mannosamine 6-phosphate <=> N-Acetyl-D-glucosamine 6-phosphate. N-Acetyl-D-glucosamine 6-phosphate <=> N-Acetyl-D-mannosamine 6-phosphate (R02087, EC 5.1.3.9). Catalysed by N-acylglucosamine-6-phosphate 2-epimerase: OIE67_31775.
  N-Acetyl-D-glucosamine 6-phosphate => D-Glucosamine 6-phosphate. N-Acetyl-D-glucosamine 6-phosphate + H2O <=> D-Glucosamine 6-phosphate + Acetate (R02059, EC 3.5.1.25). Catalysed by N-acetylglucosamine-6-phosphate deacetylase: OIE67_14465, nagA (OIE67_41905), OIE67_44400.
  N-Acetyl-D-glucosamine => N-Acetyl-D-glucosamine 6-phosphate. Protein N(pi)-phospho-L-histidine + N-Acetyl-D-glucosamine <=> Protein histidine + N-Acetyl-D-glucosamine 6-phosphate (R05199, EC 2.7.1.193). Catalysed by sugar PTS system EIIA component: OIE67_40155; N-acetylglucosamine PTS system EIICBA or EIICB component: OIE67_40175, OIE67_40180.
  Chitin => Chitobiose. Chitin + H2O <=> Chitobiose + Chitin (R02334, EC 3.2.1.14). Catalysed by chitinase: OIE67_33720, OIE67_34930.
  Chitobiose => N-Acetyl-D-glucosamine. Chitobiose + H2O <=> 2 N-Acetyl-D-glucosamine (R00022, EC 3.2.1.52). Catalysed by beta-N-acetylhexosaminidase: OIE67_35410, OIE67_36020, nagZ (OIE67_40140), OIE67_41510; hexosaminidase: OIE67_14695, OIE67_51325.
  N-Acetylmuramic acid 6-phosphate <=> N-Acetyl-D-glucosamine 6-phosphate. (R)-Lactate + N-Acetyl-D-glucosamine 6-phosphate <=> N-Acetylmuramic acid 6-phosphate + H2O (R08555, EC 4.2.1.126). Catalysed by N-acetylmuramic acid 6-phosphate etherase: murQ (OIE67_12015), murQ (OIE67_26555), OIE67_26885.
  N-Acetylmuramate => N-Acetylmuramic acid 6-phosphate. N-Acetylmuramate + Protein N(pi)-phospho-L-histidine <=> N-Acetylmuramic acid 6-phosphate + Protein histidine (R08559, EC 2.7.1.192). Catalysed by sugar PTS system EIIA component: OIE67_40155.
  alpha-D-Glucose 6-phosphate <=> beta-D-Fructose 6-phosphate (R02740, EC 5.3.1.9). Catalysed by glucose-6-phosphate isomerase: OIE67_12435, pgi (OIE67_24740).
  alpha-D-Glucose 6-phosphate <=> D-Fructose 6-phosphate (R13199, EC 5.3.1.9). Catalysed by glucose-6-phosphate isomerase: OIE67_12435, pgi.
  D-Glucose 1-phosphate <=> ADP-glucose. ATP + D-Glucose 1-phosphate <=> Diphosphate + ADP-glucose (R00948, EC 2.7.7.27). Catalysed by glucose-1-phosphate adenylyltransferase: glgC (OIE67_10665).
  D-Glucose 1-phosphate <=> CDP-glucose. CTP + D-Glucose 1-phosphate <=> Diphosphate + CDP-glucose (R00956, EC 2.7.7.33). Catalysed by glucose-1-phosphate cytidylyltransferase: OIE67_44840.
  D-Glucose 1-phosphate => dTDP-glucose. dTTP + D-Glucose 1-phosphate <=> Diphosphate + dTDP-glucose (R02328, EC 2.7.7.24). Catalysed by glucose-1-phosphate thymidylyltransferase: rfbA (OIE67_22475), OIE67_44865.
  1,4-beta-D-Xylan => D-Xylose. D-Xylose + 1,4-beta-D-Xylan <=> 1,4-beta-D-Xylan + H2O (R01433, EC 3.2.1.37). Catalysed by xylan 1,4-beta-xylosidase: OIE67_10705, OIE67_27065.
  Arabinan => L-Arabinose. Arabinan + H2O <=> Arabinan + L-Arabinose (R01762, EC 3.2.1.55). Catalysed by alpha-L-arabinofuranosidase: OIE67_10830, OIE67_18395, OIE67_39485.
  GDP-mannose => GDP-D-mannuronate. GDP-mannose + H2O + 2 NAD+ <=> GDP-D-mannuronate + 2 NADH + 2 H+ (R00880, EC 1.1.1.132). Catalysed by GDP-mannose 6-dehydrogenase: OIE67_44765.
  D-Fructose => D-Fructose 6-phosphate. ATP + D-Fructose <=> ADP + D-Fructose 6-phosphate (R00760, EC 2.7.1.4). Catalysed by fructokinase: OIE67_25170.
  D-Glucose => alpha-D-Glucose 6-phosphate. Protein N(pi)-phospho-L-histidine + D-Glucose <=> Protein histidine + alpha-D-Glucose 6-phosphate (R02738, EC 2.7.1.199). Catalysed by sugar PTS system EIIA component: OIE67_40155.

Modules complete in this genome
  UDP-Glc biosynthesis, Glc => UDP-Glc (M00549)
  UDP-Gal biosynthesis, Gal => UDP-Gal (M00554)
  UDP-GlcNAc biosynthesis, prokaryotes, Fru-6P => UDP-GlcNAc (M00909)
  UDP-MurNAc biosynthesis, Fru-6P => UDP-MurNAc (M00995)
  GDP-Man biosynthesis, Fru-6P => GDP-Man (M01000)
